Organism: Amphiprion ocellaris. Proteins placed by automatic annotation (unreviewed entries).

Sub-pathway: 5-aminolevulinate from glycine
Step 1 of 1: 5-aminolevulinate synthase (EC 2.3.1.37). Genes: ALAS2 (A0A3Q1B8Q0), ALAS1 (A0A3Q1BQ04)
  succinyl-CoA + glycine + H(+) = 5-aminolevulinate + CO2 + CoA [RHEA:12921]

Sub-pathway: coproporphyrinogen-III from 5-aminolevulinate
Step 1 of 4: porphobilinogen synthase (EC 4.2.1.24). Genes: ALAD (A0A3Q1CJ05)
  2 5-aminolevulinate = porphobilinogen + 2 H2O + H(+) [RHEA:24064]
Step 2 of 4: hydroxymethylbilane synthase (EC 2.5.1.61). Genes: ENSAOCG00000016523.2 (A0A3Q1D966)
  4 porphobilinogen + H2O = hydroxymethylbilane + 4 NH4(+) [RHEA:13185]
Step 3 of 4: uroporphyrinogen-III synthase (EC 4.2.1.75). Genes: UROS (A0A3Q1C9C6)
  hydroxymethylbilane = uroporphyrinogen III + H2O [RHEA:18965]
Step 4 of 4: uroporphyrinogen decarboxylase (EC 4.1.1.37). Genes: UROD (A0A3Q1AMB4)
  uroporphyrinogen III + 4 H(+) = coproporphyrinogen III + 4 CO2 [RHEA:19865]
  uroporphyrinogen I + 4 H(+) = coproporphyrinogen I + 4 CO2 [RHEA:31239]

Sub-pathway: protoporphyrinogen-IX from coproporphyrinogen-III (O2 route)
Step 1 of 1: coproporphyrinogen oxidase (EC 1.3.3.3). Genes: ENSAOCG00000006542.2 (A0A3Q1APT4)
  coproporphyrinogen III + O2 + 2 H(+) = protoporphyrinogen IX + 2 CO2 + 2 H2O [RHEA:18257]

Sub-pathway: protoporphyrin-IX from protoporphyrinogen-IX
Step 1 of 1: protoporphyrinogen oxidase (EC 1.3.3.4). Genes: PPOX (A0A3Q1AV69)
  protoporphyrinogen IX + 3 O2 = protoporphyrin IX + 3 H2O2 [RHEA:25576]

Pathway: protoporphyrin-IX biosynthesis (porphyrin-containing compound metabolism) in Amphiprion ocellaris.
